Transport, periplasmatic in Prevotella shahii JCM 12083
Subsystem of AGORA2 Prevotella shahii JCM 12083, a genome-scale metabolic model of Prevotella shahii JCM 12083, version 2.01. It holds 175 reactions.
Reactions are grouped by the subsystem they have in other AGORA2 strains.

- meso-2,6-Diaminoheptanedioate [extracellular] <=> meso-2,6-Diaminoheptanedioate [periplasm]. meso-2,6-Diaminoheptanedioate diffusion extracellular to periplasm, no gene assigned.
- meso-2,6-Diaminoheptanedioate [periplasm] + proton [periplasm] <=> meso-2,6-Diaminoheptanedioate [cytoplasm] + proton [cytoplasm]. meso-2,6-Diaminoheptanedioate transport via proton symport, reversible, periplasmatic, no gene assigned.
- 2-Demethylmenaquinone 8 [extracellular] <=> 2-Demethylmenaquinone 8 [periplasm]. 2-Demethylmenaquinone 8 diffusion extracellular to periplasm, no gene assigned.
- 2-Demethylmenaquinone 8 [periplasm] + ATP [cytoplasm] + Water [cytoplasm] => 2-Demethylmenaquinone 8 [cytoplasm] + ADP [cytoplasm] + proton [cytoplasm] + hydrogenphosphate [cytoplasm]. 2-Demethylmenaquinone 8 uptake via ABC transporter, periplasmatic, no gene assigned.
- 4-Aminobenzoate [extracellular] <=> 4-Aminobenzoate [periplasm]. 4-Aminobenzoate diffusion extracellular to periplasm, no gene assigned.
- 4-Aminobenzoate [periplasm] + proton [periplasm] => 4-Aminobenzoate [cytoplasm] + proton [cytoplasm]. 4-aminobenzoic acid transport via proton symport, periplasmatic, no gene assigned.
- Acetate [extracellular] <=> Acetate [periplasm]. acetate diffusion extracellular to periplasm, no gene assigned.
- Acetate [periplasm] <=> Acetate [cytoplasm]. acetate transporter, periplasmatic, no gene assigned.
- Adenosine [extracellular] <=> Adenosine [periplasm]. Adenosine diffusion extracellular to periplasm, no gene assigned.
- Adenosine [periplasm] + proton [periplasm] <=> Adenosine [cytoplasm] + proton [cytoplasm]. Adenosine Transport Cnt3, periplasmatic, no gene assigned.
- Adenosylcobalamin [extracellular] <=> Adenosylcobalamin [periplasm]. Adenosylcobalamin diffusion extracellular to periplasm, no gene assigned.
- Adenosylcobalamin [periplasm] + ATP [cytoplasm] + Water [cytoplasm] => Adenosylcobalamin [cytoplasm] + ADP [cytoplasm] + proton [cytoplasm] + hydrogenphosphate [cytoplasm]. Adenosylcobalamin transport via ABC system, periplasmatic, no gene assigned.
- L-alanine [extracellular] <=> L-alanine [periplasm]. L-alanine diffusion extracellular to periplasm, no gene assigned.
- L-alanine [periplasm] + proton [periplasm] <=> L-alanine [cytoplasm] + proton [cytoplasm]. L-Alanine Reversible Transport via Proton Symport, periplasmatic, no gene assigned.
- L-arginine [extracellular] <=> L-arginine [periplasm]. L-arginine diffusion extracellular to periplasm, no gene assigned.
- L-arginine [periplasm] + proton [periplasm] => L-arginine [cytoplasm] + proton [cytoplasm]. L arginine transport in via proton symport, periplasmatic, no gene assigned.
- L-arginine [periplasm] + Ornithine [cytoplasm] <=> L-arginine [cytoplasm] + Ornithine [periplasm]. Y+Lat2 Utilized Transport, periplasmatic, no gene assigned.
- Ornithine [extracellular] <=> Ornithine [periplasm]. Ornithine diffusion extracellular to periplasm, no gene assigned.
- calcium(2+) [extracellular] <=> calcium(2+) [periplasm]. calcium(2+) diffusion extracellular to periplasm (EC 3.6.3.8), no gene assigned.
- calcium(2+) [periplasm] + proton [cytoplasm] => calcium(2+) [cytoplasm] + proton [periplasm]. Calcium transport via proton antiport, irreversible, periplasmatic, no gene assigned.
- Cob(I)alamin [extracellular] <=> Cob(I)alamin [periplasm]. Cob(I)alamin diffusion extracellular to periplasm, no gene assigned.
- ATP [cytoplasm] + Cob(I)alamin [periplasm] + Water [cytoplasm] => ADP [cytoplasm] + Cob(I)alamin [cytoplasm] + proton [cytoplasm] + hydrogenphosphate [cytoplasm]. Cob(1)alamin transport via ABC system, periplasmatic (EC 3.6.3.33), no gene assigned.
- Cob(II)alamin [extracellular] <=> Cob(II)alamin [periplasm]. Cob(II)alamin diffusion extracellular to periplasm, no gene assigned.
- ATP [cytoplasm] + Cob(II)alamin [periplasm] + Water [cytoplasm] => ADP [cytoplasm] + Cob(II)alamin [cytoplasm] + proton [cytoplasm] + hydrogenphosphate [cytoplasm]. Cob(II)alamin transport via ABC system, periplasmatic, no gene assigned.
- ATP [cytoplasm] + Cadmium [cytoplasm] + Water [cytoplasm] => ADP [cytoplasm] + Cadmium [periplasm] + proton [cytoplasm] + hydrogenphosphate [cytoplasm]. cadmium transport out via ABC system, periplasmatic, no gene assigned.
- Cadmium [extracellular] <=> Cadmium [periplasm]. Cadmium diffusion extracellular to periplasm, no gene assigned.
- L-cysteinylglycine [extracellular] <=> L-cysteinylglycine [periplasm]. L-cysteinylglycine diffusion extracellular to periplasm, no gene assigned.
- L-cysteinylglycine [periplasm] + 2 proton [periplasm] => L-cysteinylglycine [cytoplasm] + 2 proton [cytoplasm]. Cys-Gly Transport in via Proton Symport, periplasmatic, no gene assigned.
- Chloride [extracellular] <=> Chloride [periplasm]. Chloride diffusion extracellular to periplasm, no gene assigned.
- Chloride [periplasm] <=> Chloride [cytoplasm]. Major Facilitator(MFS) TCDB:2.A.1.14.6, periplasmatic, no gene assigned.
- Carbon dioxide [extracellular] <=> Carbon dioxide [periplasm]. carbon dioxide diffusion extracellular to periplasm, no gene assigned.
- Carbon dioxide [periplasm] <=> Carbon dioxide [cytoplasm]. CO2 Transporter via Diffusion, periplasmatic, no gene assigned.
- Co2+ [extracellular] <=> Co2+ [periplasm]. Co2+ diffusion extracellular to periplasm, no gene assigned.
- Co2+ [cytoplasm] <=> Co2+ [periplasm]. cobalt transport in/out via permease (no H+), periplasmatic, no gene assigned.
- chromate [cytoplasm] + proton [periplasm] <=> chromate [periplasm] + proton [cytoplasm]. chromate transport out via proton antiport, periplasmatic, no gene assigned.
- chromate [extracellular] <=> chromate [periplasm]. chromate diffusion extracellular to periplasm, no gene assigned.
- cytosine [extracellular] <=> cytosine [periplasm]. cytosine diffusion extracellular to periplasm, no gene assigned.
- cytosine [periplasm] + proton [periplasm] => cytosine [cytoplasm] + proton [cytoplasm]. cytosine transport in via proton symport, periplasmatic, no gene assigned.
- Cu2+ [extracellular] <=> Cu2+ [periplasm]. Cu2+ diffusion extracellular to periplasm, no gene assigned.
- ATP [cytoplasm] + Cu2+ [periplasm] + Water [cytoplasm] => ADP [cytoplasm] + Cu2+ [cytoplasm] + proton [cytoplasm] + hydrogenphosphate [cytoplasm]. Copper transport via ABC system, periplasmatic, no gene assigned.
- ATP [cytoplasm] + Cu2+ [cytoplasm] + Water [cytoplasm] => ADP [cytoplasm] + Cu2+ [periplasm] + proton [cytoplasm] + hydrogenphosphate [cytoplasm]. Copper export via ATPase, periplasmatic, no gene assigned.
- Cytidine [extracellular] <=> Cytidine [periplasm]. Cytidine diffusion extracellular to periplasm, no gene assigned.
- Cytidine [periplasm] + proton [periplasm] <=> Cytidine [cytoplasm] + proton [cytoplasm]. Cytidine Transport in via Proton Symport, Reversible, periplasmatic, no gene assigned.
- 2-deoxyadenosine [extracellular] <=> 2-deoxyadenosine [periplasm]. 2-deoxyadenosine diffusion extracellular to periplasm, no gene assigned.
- 2-deoxyadenosine [periplasm] + proton [periplasm] <=> 2-deoxyadenosine [cytoplasm] + proton [cytoplasm]. deoxyadenosine transport in via proton symport reversible, periplasmatic, no gene assigned.
- Deoxycytidine [extracellular] <=> Deoxycytidine [periplasm]. Deoxycytidine diffusion extracellular to periplasm, no gene assigned.
- Deoxycytidine [periplasm] + proton [periplasm] <=> Deoxycytidine [cytoplasm] + proton [cytoplasm]. deoxycytidine transport in via proton symport reversible, periplasmatic, no gene assigned.
- laurate [extracellular] <=> laurate [periplasm]. laurate diffusion extracellular to periplasm, no gene assigned.
- laurate [periplasm] <=> laurate [cytoplasm]. Fatty acid (dodecanoate) transport via facilitated irreversible diffusion, periplasmatic, no gene assigned.
- Deoxyguanosine [extracellular] <=> Deoxyguanosine [periplasm]. Deoxyguanosine diffusion extracellular to periplasm, no gene assigned.
- Deoxyguanosine [periplasm] + proton [periplasm] => Deoxyguanosine [cytoplasm] + proton [cytoplasm]. deoxyguanosine transport in via proton symport, periplasmatic, no gene assigned.
- Deoxyinosine [extracellular] <=> Deoxyinosine [periplasm]. Deoxyinosine diffusion extracellular to periplasm, no gene assigned.
- Deoxyinosine [periplasm] + proton [periplasm] => Deoxyinosine [cytoplasm] + proton [cytoplasm]. deoxyinosine transport in via proton symport, periplasmatic, no gene assigned.
- Deoxyuridine [extracellular] <=> Deoxyuridine [periplasm]. Deoxyuridine diffusion extracellular to periplasm, no gene assigned.
- Deoxyuridine [periplasm] + proton [periplasm] => Deoxyuridine [cytoplasm] + proton [cytoplasm]. deoxyuridine transport in via proton symport, periplasmatic, no gene assigned.
- Fe2+ [extracellular] <=> Fe2+ [periplasm]. Fe2+ diffusion extracellular to periplasm, no gene assigned.
- ATP [cytoplasm] + Fe2+ [periplasm] + Water [cytoplasm] => ADP [cytoplasm] + Fe2+ [cytoplasm] + proton [cytoplasm] + hydrogenphosphate [cytoplasm]. iron (II) transport via ABC system, periplasmatic, no gene assigned.
- Fe3+ [extracellular] <=> Fe3+ [periplasm]. Fe3+ diffusion extracellular to periplasm, no gene assigned.
- ATP [cytoplasm] + Fe3+ [periplasm] + Water [cytoplasm] => ADP [cytoplasm] + Fe3+ [cytoplasm] + proton [cytoplasm] + hydrogenphosphate [cytoplasm]. iron (III) transport via ABC system, periplasmatic (EC 3.6.3.30), no gene assigned.
- Folate [extracellular] <=> Folate [periplasm]. Folate diffusion extracellular to periplasm, no gene assigned.
- ATP [cytoplasm] + Folate [periplasm] + Water [cytoplasm] => ADP [cytoplasm] + Folate [cytoplasm] + proton [cytoplasm] + hydrogenphosphate [cytoplasm]. Folate transport via ECF transporter, periplasmatic, no gene assigned.
- Formate [extracellular] <=> Formate [periplasm]. Formate diffusion extracellular to periplasm, no gene assigned.
- Formate [periplasm] <=> Formate [cytoplasm]. formate transport via diffusion, periplasmatic, no gene assigned.
- Fumarate [extracellular] <=> Fumarate [periplasm]. Fumarate diffusion extracellular to periplasm, no gene assigned.
- Fumarate [periplasm] + proton [periplasm] => Fumarate [cytoplasm] + proton [cytoplasm]. fumarate irreversible transport via symport, periplasmatic, no gene assigned.
- D-glucose [extracellular] <=> D-glucose [periplasm]. D-glucose diffusion extracellular to periplasm, no gene assigned.
- ATP [cytoplasm] + D-glucose [periplasm] + Water [cytoplasm] => ADP [cytoplasm] + D-glucose [cytoplasm] + proton [cytoplasm] + hydrogenphosphate [cytoplasm]. D-glucose transport via ABC system, periplasmatic (EC 3.6.3.17), no gene assigned.
- Glycerol [extracellular] <=> Glycerol [periplasm]. Glycerol diffusion extracellular to periplasm, no gene assigned.
- Glycerol [cytoplasm] <=> Glycerol [periplasm]. Glycerol Transport via Channel, periplasmatic, no gene assigned.
- Guanosine [extracellular] <=> Guanosine [periplasm]. Guanosine diffusion extracellular to periplasm, no gene assigned.
- Guanosine [periplasm] + proton [periplasm] <=> Guanosine [cytoplasm] + proton [cytoplasm]. Guanosine Transport in via Proton Symport Reversible, periplasmatic, no gene assigned.
- Oxidized glutathione [extracellular] <=> Oxidized glutathione [periplasm]. Oxidized glutathione diffusion extracellular to periplasm, no gene assigned.
- Oxidized glutathione [periplasm] => Oxidized glutathione [cytoplasm]. oxidized glutathione irreversible uniport, periplasmatic, no gene assigned.
- Guanine [extracellular] <=> Guanine [periplasm]. Guanine diffusion extracellular to periplasm, no gene assigned.
- Guanine [periplasm] + proton [periplasm] => Guanine [cytoplasm] + proton [cytoplasm]. guanine transport in via proton symport, periplasmatic, no gene assigned.
- Water [extracellular] <=> Water [periplasm]. Water diffusion extracellular to periplasm, no gene assigned.
- Water [periplasm] <=> Water [cytoplasm]. H2O Transport via Diffusion, periplasmatic, no gene assigned.
- ATP [cytoplasm] + Water [cytoplasm] + Hg2+ [cytoplasm] => ADP [cytoplasm] + proton [cytoplasm] + Hg2+ [periplasm] + hydrogenphosphate [cytoplasm]. Mercury (Hg+2) ABC transporter, periplasmatic, no gene assigned.
- Hg2+ [extracellular] <=> Hg2+ [periplasm]. Hg2+ diffusion extracellular to periplasm, no gene assigned.
- L-histidine [extracellular] <=> L-histidine [periplasm]. L-histidine diffusion extracellular to periplasm, no gene assigned.
- proton [periplasm] + L-histidine [periplasm] <=> proton [cytoplasm] + L-histidine [cytoplasm]. L-histidine reversible transport via proton symport, periplasmatic, no gene assigned.
- Hypoxanthine [extracellular] <=> Hypoxanthine [periplasm]. Hypoxanthine diffusion extracellular to periplasm, no gene assigned.
- Hypoxanthine [periplasm] => Hypoxanthine [cytoplasm]. Hypoxanthine transport irreversible, periplasmatic, no gene assigned.
- proton [extracellular] <=> proton [periplasm]. proton diffusion extracellular to periplasm, no gene assigned.
- L-isoleucine [extracellular] <=> L-isoleucine [periplasm]. L-isoleucine diffusion extracellular to periplasm, no gene assigned.
- proton [periplasm] + L-isoleucine [periplasm] <=> proton [cytoplasm] + L-isoleucine [cytoplasm]. L-isoleucine reversible transport via proton symport, periplasmatic, no gene assigned.
- Inosine [extracellular] <=> Inosine [periplasm]. Inosine diffusion extracellular to periplasm, no gene assigned.
- proton [periplasm] + Inosine [periplasm] <=> proton [cytoplasm] + Inosine [cytoplasm]. Inosine Transport in via Proton Symport, Reversible, periplasmatic, no gene assigned.
- potassium [extracellular] <=> potassium [periplasm]. potassium diffusion extracellular to periplasm, no gene assigned.
- potassium [periplasm] <=> potassium [cytoplasm]. potassium transport via uniport reversible (facilitated diffusion), periplasmatic, no gene assigned.
- proton [periplasm] + potassium [cytoplasm] => proton [cytoplasm] + potassium [periplasm]. potassium proton antiporter irreversible, periplasmatic, no gene assigned.
- D-lactate [extracellular] <=> D-lactate [periplasm]. D-lactate diffusion extracellular to periplasm, no gene assigned.
- proton [periplasm] + D-lactate [periplasm] <=> proton [cytoplasm] + D-lactate [cytoplasm]. D-Lactate Transport via Proton Symport, periplasmatic, no gene assigned.
- L-lactate [extracellular] <=> L-lactate [periplasm]. L-lactate diffusion extracellular to periplasm, no gene assigned.
- proton [periplasm] + L-lactate [periplasm] <=> proton [cytoplasm] + L-lactate [cytoplasm]. L-Lactate Reversible Transport via Proton Symport, periplasmatic, no gene assigned.
- Lactose [extracellular] <=> Lactose [periplasm]. Lactose diffusion extracellular to periplasm, no gene assigned.
- ATP [cytoplasm] + Water [cytoplasm] + Lactose [periplasm] => ADP [cytoplasm] + proton [cytoplasm] + Lactose [cytoplasm] + hydrogenphosphate [cytoplasm]. lactose transport via ABC system (import), periplasmatic, no gene assigned.
- L-leucine [extracellular] <=> L-leucine [periplasm]. L-leucine diffusion extracellular to periplasm, no gene assigned.
- proton [periplasm] + L-leucine [periplasm] <=> proton [cytoplasm] + L-leucine [cytoplasm]. L-leucine reversible transport via proton symport, periplasmatic, no gene assigned.
- L-lysine [extracellular] <=> L-lysine [periplasm]. L-lysine diffusion extracellular to periplasm, no gene assigned.
- proton [periplasm] + L-lysine [cytoplasm] <=> proton [cytoplasm] + L-lysine [periplasm]. L-lysine transport out via proton antiport reversible, periplasmatic, no gene assigned.
- Maltose [extracellular] <=> Maltose [periplasm]. Maltose diffusion extracellular to periplasm, no gene assigned.
- ATP [cytoplasm] + Water [cytoplasm] + Maltose [periplasm] => ADP [cytoplasm] + proton [cytoplasm] + Maltose [cytoplasm] + hydrogenphosphate [cytoplasm]. maltose transport via ABC system, periplasmatic (EC 3.6.3.19), no gene assigned.
- mannotriose (beta-1,4) [extracellular] <=> mannotriose (beta-1,4) [periplasm]. mannotriose (beta-1,4) diffusion extracellular to periplasm, no gene assigned.
- ATP [cytoplasm] + Water [cytoplasm] + mannotriose (beta-1,4) [periplasm] => ADP [cytoplasm] + proton [cytoplasm] + mannotriose (beta-1,4) [cytoplasm] + hydrogenphosphate [cytoplasm]. mannotriose transport via ABC transporter, periplasmatic, no gene assigned.
- D-Mannose [extracellular] <=> D-Mannose [periplasm]. D-Mannose diffusion extracellular to periplasm, no gene assigned.
- ATP [cytoplasm] + Water [cytoplasm] + D-Mannose [periplasm] => ADP [cytoplasm] + proton [cytoplasm] + D-Mannose [cytoplasm] + hydrogenphosphate [cytoplasm]. mannose transport via ABC transporter, periplasmatic, no gene assigned.
- L-methionine [extracellular] <=> L-methionine [periplasm]. L-methionine diffusion extracellular to periplasm, no gene assigned.
- proton [periplasm] + L-methionine [periplasm] <=> proton [cytoplasm] + L-methionine [cytoplasm]. L-methionine reversible transport via proton symport, periplasmatic, no gene assigned.
- magnesium [extracellular] <=> magnesium [periplasm]. magnesium diffusion extracellular to periplasm, no gene assigned.
- ATP [cytoplasm] + Water [cytoplasm] + magnesium [periplasm] => ADP [cytoplasm] + proton [cytoplasm] + magnesium [cytoplasm] + hydrogenphosphate [cytoplasm]. magnesium transport via ABC system, periplasmatic, no gene assigned.
- Menaquinone 8 [cytoplasm] <=> Menaquinone 8 [periplasm]. Menaquinone Secretion/ Uptake (Menaquinone 8), periplasmatic, no gene assigned.
- Menaquinone 8 [extracellular] <=> Menaquinone 8 [periplasm]. Menaquinone 8 diffusion extracellular to periplasm, no gene assigned.
- Mn2+ [extracellular] <=> Mn2+ [periplasm]. Mn2+ diffusion extracellular to periplasm, no gene assigned.
- proton [periplasm] + Mn2+ [periplasm] => proton [cytoplasm] + Mn2+ [cytoplasm]. manganese transport in via proton symport, periplasmatic, no gene assigned.
- Sodium [extracellular] <=> Sodium [periplasm]. Sodium diffusion extracellular to periplasm, no gene assigned.
- proton [cytoplasm] + Nicotinate [cytoplasm] <=> proton [periplasm] + Nicotinate [periplasm]. Nicotinic acid transport by proton symport reversible, periplasmatic, no gene assigned.
- Nicotinate [extracellular] <=> Nicotinate [periplasm]. Nicotinate diffusion extracellular to periplasm, no gene assigned.
- proton [periplasm] + Sodium [cytoplasm] <=> proton [cytoplasm] + Sodium [periplasm]. Sodium Proton Antiporter (H:Na Is 1:1), periplasmatic, no gene assigned.
- Ammonium [periplasm] <=> Ammonium [cytoplasm]. Transport of Ammonium ion, periplasmatic, no gene assigned.
- Ammonium [extracellular] <=> Ammonium [periplasm]. Ammonium diffusion extracellular to periplasm, no gene assigned.
- O2 [extracellular] <=> O2 [periplasm]. O2 diffusion extracellular to periplasm, no gene assigned.
- O2 [periplasm] <=> O2 [cytoplasm]. O2 Transport (Diffusion), periplasmatic, no gene assigned.
- octadecanoate (n-C18:0) [extracellular] <=> octadecanoate (n-C18:0) [periplasm]. octadecanoate (n-C18:0) diffusion extracellular to periplasm, no gene assigned.
- octadecanoate (n-C18:0) [periplasm] <=> octadecanoate (n-C18:0) [cytoplasm]. Fatty Acid Transport via Diffusion, periplasmatic, no gene assigned.
- Lead [extracellular] <=> Lead [periplasm]. Lead diffusion extracellular to periplasm, no gene assigned.
- ATP [cytoplasm] + Water [cytoplasm] + Lead [cytoplasm] => ADP [cytoplasm] + proton [cytoplasm] + Lead [periplasm] + hydrogenphosphate [cytoplasm]. Lead (Pb+2) ABC transporter, periplasmatic, no gene assigned.
- Protoheme [extracellular] <=> Protoheme [periplasm]. Protoheme diffusion extracellular to periplasm, no gene assigned.
- ATP [cytoplasm] + Water [cytoplasm] + Protoheme [periplasm] => ADP [cytoplasm] + proton [cytoplasm] + Protoheme [cytoplasm] + hydrogenphosphate [cytoplasm]. Heme transport via ABC system, periplasmatic, no gene assigned.
- L-phenylalanine [extracellular] <=> L-phenylalanine [periplasm]. L-phenylalanine diffusion extracellular to periplasm, no gene assigned.
- proton [periplasm] + L-phenylalanine [periplasm] <=> proton [cytoplasm] + L-phenylalanine [cytoplasm]. L-phenylalanine reversible transport via proton symport, periplasmatic, no gene assigned.
- 3 Sodium [periplasm] + hydrogenphosphate [periplasm] => 3 Sodium [cytoplasm] + hydrogenphosphate [cytoplasm]. PIt7ir, periplasmatic, no gene assigned.
- hydrogenphosphate [extracellular] <=> hydrogenphosphate [periplasm]. hydrogenphosphate diffusion extracellular to periplasm, no gene assigned.
- (R)-Pantothenate [extracellular] <=> (R)-Pantothenate [periplasm]. (R)-Pantothenate diffusion extracellular to periplasm, no gene assigned.
- ATP [cytoplasm] + Water [cytoplasm] + (R)-Pantothenate [periplasm] => ADP [cytoplasm] + proton [cytoplasm] + hydrogenphosphate [cytoplasm] + (R)-Pantothenate [cytoplasm]. Pantothenate transport via ECF transporter, periplasmatic, no gene assigned.
- L-proline [extracellular] <=> L-proline [periplasm]. L-proline diffusion extracellular to periplasm, no gene assigned.
- Sodium [periplasm] + L-proline [periplasm] <=> Sodium [cytoplasm] + L-proline [cytoplasm]. proline transporter, periplasmatic, no gene assigned.
- ATP [cytoplasm] + Water [cytoplasm] + Ubiquinone-8 [periplasm] => ADP [cytoplasm] + proton [cytoplasm] + hydrogenphosphate [cytoplasm] + Ubiquinone-8 [cytoplasm]. Ubiquinone-8 uptake via ABC transporter, periplasmatic, no gene assigned.
- Ubiquinone-8 [extracellular] <=> Ubiquinone-8 [periplasm]. Ubiquinone-8 diffusion extracellular to periplasm, no gene assigned.
- Raffinose [extracellular] <=> Raffinose [periplasm]. Raffinose diffusion extracellular to periplasm, no gene assigned.
- ATP [cytoplasm] + Water [cytoplasm] + Raffinose [periplasm] => ADP [cytoplasm] + proton [cytoplasm] + hydrogenphosphate [cytoplasm] + Raffinose [cytoplasm]. raffinose transport via ABC system (import), periplasmatic, no gene assigned.
- Siroheme [extracellular] <=> Siroheme [periplasm]. Siroheme diffusion extracellular to periplasm, no gene assigned.
- ATP [cytoplasm] + Water [cytoplasm] + Siroheme [periplasm] => ADP [cytoplasm] + proton [cytoplasm] + hydrogenphosphate [cytoplasm] + Siroheme [cytoplasm]. Siroheme transport via ABC system, periplasmatic, no gene assigned.
- sulfate [extracellular] <=> sulfate [periplasm]. sulfate diffusion extracellular to periplasm, no gene assigned.
- proton [periplasm] + sulfate [periplasm] <=> proton [cytoplasm] + sulfate [cytoplasm]. sulfate transport in via proton symport, periplasmatic, no gene assigned.
- Spermidine [extracellular] <=> Spermidine [periplasm]. Spermidine diffusion extracellular to periplasm, no gene assigned.
- ATP [cytoplasm] + Water [cytoplasm] + Spermidine [periplasm] => ADP [cytoplasm] + proton [cytoplasm] + hydrogenphosphate [cytoplasm] + Spermidine [cytoplasm]. spermidine transport via ABC system, periplasmatic (EC 3.6.3.31), no gene assigned.
- Stachyose [extracellular] <=> Stachyose [periplasm]. Stachyose diffusion extracellular to periplasm, no gene assigned.
- ATP [cytoplasm] + Water [cytoplasm] + Stachyose [periplasm] => ADP [cytoplasm] + proton [cytoplasm] + hydrogenphosphate [cytoplasm] + Stachyose [cytoplasm]. stachyose transport via ABC system (import), periplasmatic, no gene assigned.
- Succinate [extracellular] <=> Succinate [periplasm]. Succinate diffusion extracellular to periplasm, no gene assigned.
- proton [periplasm] + Succinate [periplasm] <=> proton [cytoplasm] + Succinate [cytoplasm]. succinate transport via proton symport, periplasmatic, no gene assigned.
- Sucrose [extracellular] <=> Sucrose [periplasm]. Sucrose diffusion extracellular to periplasm, no gene assigned.
- proton [periplasm] + Sucrose [periplasm] => proton [cytoplasm] + Sucrose [cytoplasm]. sucrose transport in via proton symport, periplasmatic, no gene assigned.
- Thiamin [extracellular] <=> Thiamin [periplasm]. Thiamin diffusion extracellular to periplasm, no gene assigned.
- ATP [cytoplasm] + Water [cytoplasm] + Thiamin [periplasm] => ADP [cytoplasm] + proton [cytoplasm] + hydrogenphosphate [cytoplasm] + Thiamin [cytoplasm]. thiamine transport via ABC system, periplasmatic, no gene assigned.
- L-threonine [extracellular] <=> L-threonine [periplasm]. L-threonine diffusion extracellular to periplasm, no gene assigned.
- proton [periplasm] + L-threonine [periplasm] <=> proton [cytoplasm] + L-threonine [cytoplasm]. L-threonine reversible transport via proton symport, periplasmatic, no gene assigned.
- Thymidine [extracellular] <=> Thymidine [periplasm]. Thymidine diffusion extracellular to periplasm, no gene assigned.
- proton [periplasm] + Thymidine [periplasm] <=> proton [cytoplasm] + Thymidine [cytoplasm]. Thymidine Transport in via Proton Symport Reversible, periplasmatic, no gene assigned.
- L-tryptophan [extracellular] <=> L-tryptophan [periplasm]. L-tryptophan diffusion extracellular to periplasm, no gene assigned.
- proton [periplasm] + L-tryptophan [periplasm] <=> proton [cytoplasm] + L-tryptophan [cytoplasm]. L-tryptophan reversible transport via proton symport, periplasmatic, no gene assigned.
- thiosulfate(2-) [extracellular] <=> thiosulfate(2-) [periplasm]. thiosulfate(2-) diffusion extracellular to periplasm, no gene assigned.
- ATP [cytoplasm] + Water [cytoplasm] + thiosulfate(2-) [periplasm] => ADP [cytoplasm] + proton [cytoplasm] + hydrogenphosphate [cytoplasm] + thiosulfate(2-) [cytoplasm]. thiosulfate transport via ABC system, periplasmatic (EC 3.6.3.25), no gene assigned.
- tetradecanoate (n-C14:0) [extracellular] <=> tetradecanoate (n-C14:0) [periplasm]. tetradecanoate (n-C14:0) diffusion extracellular to periplasm, no gene assigned.
- tetradecanoate (n-C14:0) [periplasm] <=> tetradecanoate (n-C14:0) [cytoplasm]. Tetradecanoate (Transport), periplasmatic, no gene assigned.
- uracil [extracellular] <=> uracil [periplasm]. uracil diffusion extracellular to periplasm, no gene assigned.
- proton [periplasm] + uracil [periplasm] => proton [cytoplasm] + uracil [cytoplasm]. uracil transport in via proton symport, periplasmatic, no gene assigned.
- Uridine [extracellular] <=> Uridine [periplasm]. Uridine diffusion extracellular to periplasm, no gene assigned.
- proton [periplasm] + Uridine [periplasm] <=> proton [cytoplasm] + Uridine [cytoplasm]. Uridine Transport in via Proton Symport Reversible, periplasmatic, no gene assigned.
- L-valine [extracellular] <=> L-valine [periplasm]. L-valine diffusion extracellular to periplasm, no gene assigned.
- proton [periplasm] + L-valine [periplasm] <=> proton [cytoplasm] + L-valine [cytoplasm]. L-valine reversible transport via proton symport, periplasmatic, no gene assigned.
- Xanthine [extracellular] <=> Xanthine [periplasm]. Xanthine diffusion extracellular to periplasm, no gene assigned.
- proton [periplasm] + Xanthine [periplasm] => proton [cytoplasm] + Xanthine [cytoplasm]. xanthine transport in via proton symport, periplasmatic, no gene assigned.
- Zinc [extracellular] <=> Zinc [periplasm]. Zinc diffusion extracellular to periplasm, no gene assigned.
- ATP [cytoplasm] + Water [cytoplasm] + Zinc [periplasm] => ADP [cytoplasm] + proton [cytoplasm] + hydrogenphosphate [cytoplasm] + Zinc [cytoplasm]. zinc transport via ABC system, periplasmatic (EC 3.6.3.5), no gene assigned.